One subsystem of 2819369.3 (emmamglass/ProbioticsAndWomensHealth), a genome-scale metabolic model of Capnocytophaga bilenii: 5 reactions and 6 genes.
The model file names no subsystems; reactions are grouped by the subsystem or pathway that their identifiers have in BiGG, VMH, KEGG or MetaCyc, so a group may be only a fragment of its pathway.
The model names genes by KEGG entries, such as tur:AT726_09945. These are probably homologs, not this organism's own genes.

- Phosphatidylglycerol + Diglucosyl-diacylglycerol ⇌ Glycerophosphoglycoglycerolipid + 1,2-Diacyl-sn-glycerol in the cytosol. Phosphatidylglycerol:Membrane-Derived-Oligosaccharide-D-Glucose Glycerophosphotransferase (EC 2.7.8.20), encoded by tur:AT726_09945 or far:ABE41_012795 or emar:D1013_12115.
- 1,2-Diacyl-sn-glycerol + ATP ⇌ ADP + H+ + 1,2-diacyl-sn-glycerol 3-phosphate in the cytosol. ATP:1,2-diacylglycerol 3-phosphotransferase (EC 2.7.1.107), encoded by clk:CGC53_09360.
- H2O + 1,2-diacyl-sn-glycerol 3-phosphate ⇌ Phosphate + 1,2-Diacyl-sn-glycerol in the cytosol. 1,2-Diacyl-sn-glycerol 3-phosphate phosphohydrolase (EC 3.1.3.4, 3.1.3.81), encoded by hax:BALOs_0992.
- UDP-glucose + 1,2-Diacyl-sn-glycerol ⇌ Glcbeta1->3acyl2Gro + UDP in the cytosol. UDPglucose:1,2-diacylglycerol 3-D-glucosyltransferase (EC 2.4.1.157, 2.4.1.336), encoded by ocy:OSSY52_22400.
- ATP + Glycerol ⇌ ADP + H+ + Glycerol-3-phosphate in the cytosol. ATP:glycerol 3-phosphotransferase (EC 2.7.1.30), no gene assigned.

Genes: clk:CGC53_09360, tur:AT726_09945, far:ABE41_012795, emar:D1013_12115, ocy:OSSY52_22400, hax:BALOs_0992

Subsystem: Glycerolipid metabolism